Gut microbiome atlas model msp_0024: Pyrimidine metabolism
Organism: Hungatella effluvii (metagenomic species pangenome msp_0024)
53 reactions.
The model file names no subsystems; reactions are grouped by the subsystem or pathway that their identifiers have in BiGG, VMH, KEGG or MetaCyc, so a group may be only a fragment of its pathway.

reaction | equation | compartment | EC | gene rule | PMID
UDPglucose pyrophosphohydrolase | H2O + UDP-glucose -> Glucose-1-phosphate + UMP | cytosol | 3.6.1.8, 3.6.1.9, 3.6.1.45 | - | -
ATP:nucleoside-phosphate phosphotransferase | ATP + UMP <-> ADP + UDP | cytosol | 2.7.4.4, 2.7.4.14, 2.7.4.22, 2.7.4.- | - | -
Uridine 5'-monophosphate phosphohydrolase | H2O + UMP -> Phosphate + H+ + Uridine | cytosol | 3.1.3.5, 3.1.3.5 | - | -
ATP:uridine 5'-phosphotransferase | ATP + Uridine -> ADP + UMP | cytosol | 2.7.1.48 | - | -
Orotidine-5'-phosphate carboxy-lyase | H+ + Orotidylic acid <-> CO2 + UMP | cytosol | 4.1.1.23 | - | -
UTP:uridine 5'-phosphotransferase | UTP + Uridine -> UDP + UMP | cytosol | 2.7.1.48 | - | -
GTP:uridine 5'-phosphotransferase | GTP + Uridine -> GDP + UMP | cytosol | 2.7.1.48 | - | -
ITP:uridine 5'-phosphotransferase | ITP + Uridine -> IDP + UMP | cytosol | 2.7.1.48 | - | -
Uridine:orthophosphate ribosyltransferase | Phosphate + H+ + Uridine <-> Uracil + Ribose 1-phosphate | cytosol | 2.4.2.2, 2.4.2.3 | - | -
UMP:pyrophosphate phosphoribosyltransferase | Uracil + PRPP -> PPi + UMP | cytosol | 2.4.2.9 | - | -
deoxyuridine:orthophosphate 2-deoxy-D-ribosyltransferase | Phosphate + H+ + Deoxyuridine <-> Uracil + deoxyribose-1-phosphate | cytosol | 2.4.2.1, 2.4.2.4, 2.4.2.23, 2.4.2.2 | - | -
Thymidine:orthophosphate deoxyribosyltransferase | Phosphate + H+ + Thymidine <-> Thymine + deoxyribose-1-phosphate | cytosol | 2.4.2.4 | - | -
Cytidine:orthophosphate alpha-D-ribosyltransferase | Phosphate + H+ + Cytidine <-> Cytosine + Ribose 1-phosphate | cytosol | 2.4.2.2 | - | -
Cytidine-5'-monophosphate phosphoribo(deoxyribo)hydrolase | H2O + CMP <-> ribose-5-phosphate + Cytosine | cytosol | 3.2.2.10 | - | -
Cytosine aminohydrolase | H2O + H+ + Cytosine -> NH3 + Uracil | cytosol | 3.5.4.1 | - | -
dGTP:uridine 5'-phosphotransferase | dGTP + Uridine -> UMP + dGDP | cytosol | 2.7.1.48 | - | -
dUTP:uridine 5'-phosphotransferase | Uridine + dUTP -> UMP + dUDP | cytosol | 2.7.1.48 | - | -
Cytidine-5'-monophosphate phosphohydrolase | H2O + CMP -> Phosphate + H+ + Cytidine | cytosol | 3.1.3.5, 3.1.3.5 | - | -
ATP:cytidine 5'-phosphotransferase | ATP + Cytidine -> ADP + CMP | cytosol | 2.7.1.48 | - | -
UTP:cytidine 5'-phosphotransferase | UTP + Cytidine -> UDP + CMP | cytosol | 2.7.1.48 | - | -
GTP:cytidine 5'-phosphotransferase | GTP + Cytidine -> GDP + CMP | cytosol | 2.7.1.48 | - | -
ITP:cytidine 5'-phosphotransferase | ITP + Cytidine -> CMP + IDP | cytosol | 2.7.1.48 | - | -
Cytidine aminohydrolase | H2O + H+ + Cytidine -> NH3 + Uridine | cytosol | 3.5.4.5 | - | -
dGTP:cytidine 5'-phosphotransferase | dGTP + Cytidine -> CMP + dGDP | cytosol | 2.7.1.48 | - | -
dUTP:cytidine 5'-phosphotransferase | dUTP + Cytidine -> CMP + dUDP | cytosol | 2.7.1.48 | - | -
ATP:CMP phosphotransferase | ATP + CMP <-> ADP + CDP | cytosol | 2.7.4.14 | - | -
Carbon-dioxide:L-glutamine amido-ligase (ADP-forming, | H2O + 2 ATP + L-Glutamine + H2CO3 -> 2 ADP + Phosphate + L-Glutamate + H+ + Carbamoylphosphate | cytosol | 6.3.5.5 | - | -
Carbamoyl-phosphate:L-aspartate carbamoyltransferase | L-Aspartate + Carbamoylphosphate -> Phosphate + 2 H+ + N-Carbamoyl-L-aspartate | cytosol | 2.1.3.2 | - | -
(S)-Dihydroorotate amidohydrolase | H2O + S-Dihydroorotate <-> H+ + N-Carbamoyl-L-aspartate | cytosol | 3.5.2.3 | - | -
P1,P4-Bis(5'-nucleosyl)-tetraphosphate nucleotidohydrolase | H2O + UppppU -> UTP + UMP | cytosol | 3.6.1.17 | - | -
UTP:ammonia ligase(ADP-forming) | ATP + NH3 + UTP <-> ADP + Phosphate + CTP + 2 H+ | cytosol | 6.3.4.2 | - | -
CTP pyrophosphohydrolase | H2O + CTP -> PPi + CMP | cytosol | 3.6.1.8 | - | -
CTP aminohydrolase | H2O + CTP + H+ -> NH3 + UTP | cytosol | 3.5.4.13 | - | -
UTP:ammonia ligase(ADP-forming) | H2O + ATP + L-Glutamine + UTP -> ADP + Phosphate + L-Glutamate + CTP + 2 H+ | cytosol | 6.3.4.2 | - | -
Uridine triphosphate pyrophosphohydrolase | H2O + UTP -> PPi + UMP | cytosol | 3.6.1.8, 3.6.1.19 | - | -
Ribonucleotide reductase: UTP | UTP + trdrd -> H2O + dUTP + trdox | cytosol | 1.17.4.2 | - | -
dUTP nucleotidohydrolase | H2O + dUTP -> PPi + dUMP | cytosol | 3.6.1.19, 3.6.1.23 | - | -
5'-nucleotidase (dUMP) | H2O + dUMP -> Phosphate + H+ + Deoxyuridine | cytosol | 3.1.3.5, 3.1.3.5 | - | -
ATP:deoxyuridine 5'-phosphotransferase | ATP + Deoxyuridine -> ADP + dUMP | cytosol | 2.7.1.21 | - | -
5-Methylcytosine aminohydrolase | H2O + H+ + 5-Methylcytosine -> NH3 + Thymine | cytosol | 3.5.4.1 | - | -
ATP:dTMP phosphotransferase | ATP + dTMP <-> ADP + dTDP | cytosol | 2.7.4.12, 2.7.4.9 | - | -
5,6-Dihydrouracil amidohydrolase | H2O + Hydrouracil -> H+ + 3-Ureidopropanoate | cytosol | 3.5.2.2 | - | -
Deoxycytidine aminohydrolase | H2O + H+ + Deoxycytidine -> NH3 + Deoxyuridine | cytosol | 3.5.4.14, 3.5.4.5 | - | -
5,6-Dihydrothymine amidohydrolase | H2O + Dihydrothymine -> H+ + 3-Ureidoisobutyrate | cytosol | 3.5.2.2 | - | -
2',3'-Cyclic UMP 3'-nucleotidohydrolase | H2O + 2',3'-Cyclic UMP -> 3'-UMP | cytosol | 3.1.4.16 | - | -
Uridine 3'-monophosphate phosphohydrolase | H2O + 3'-UMP -> Phosphate + H+ + Uridine | cytosol | 3.1.3.6 | - | -
2',3'-Cyclic CMP 3'-nucleotidohydrolase | H2O + 2',3'-Cyclic CMP -> 3'-CMP | cytosol | 3.1.4.16 | - | -
Cytidine 3'-phosphate phosphohydrolase | H2O + 3'-CMP -> Phosphate + H+ + Cytidine | cytosol | 3.1.3.6 | - | -
TRDR | NADP + trdrd -> NADPH + H+ + trdox | cytosol | 1.6.4.5, 1.8.1.9 | - | -
2'-Deoxyuridine 5'-diphosphate:oxidized-thioredoxin | UDP + trdrd -> H2O + dUDP + trdox | cytosol | 1.17.4.1 | - | -
(S)-Dihydroorotate:(acceptor) oxidoreductase | NADH + H+ + Orotate -> NAD + S-Dihydroorotate | cytosol | 1.3.1.14, 1.3.99.11, 1.3.3.2 | - | -
(S)-dihydroorotate:quinone oxidoreductase | S-Dihydroorotate + Chinone -> Orotate + Quinol | cytosol | 1.3.5.2 | - | -
Orotidine-5'-phosphate:pyrophosphate phosphoribosyltransferase | PRPP + Orotate -> PPi + Orotidylic acid | cytosol | 2.4.2.10 | - | -